A KEGG organism pathway
Organism: Campylobacter sp. RM16704 (Prokaryotes > Bacteria > Campylobacterota > Campylobacter)
Projected from a reference pathway through KEGG orthologs, so not all of it need apply to this organism.

Reactions:
  2-Phosphoglycolate => Glycolate. 2-Phosphoglycolate + H2O <=> Glycolate + Orthophosphate (R01334, EC 3.1.3.18). Catalysed by phosphoglycolate phosphatase: CAQ16704_0400, CAQ16704_0766.
  Glycolate + Oxygen <=> Glyoxylate + Hydrogen peroxide (R00475, EC 1.1.3.15). Catalysed by glycolate dehydrogenase FAD-linked subunit: CAQ16704_1239; glycolate dehydrogenase iron-sulfur subunit: glpC (CAQ16704_1127).
  Hydrogen peroxide => Oxygen. 2 Hydrogen peroxide <=> Oxygen + 2 H2O (R00009, EC 1.11.1.6). Catalysed by catalase: katA (CAQ16704_0284).
  Glycine => L-Serine. 5,10-Methylenetetrahydrofolate + Glycine + H2O <=> Tetrahydrofolate + L-Serine (R00945, EC 2.1.2.1). Catalysed by glycine hydroxymethyltransferase: glyA (CAQ16704_0509).
  (S)-Malate <=> Oxaloacetate. (S)-Malate + NAD+ <=> Oxaloacetate + NADH + H+ (R00342, EC 1.1.1.37). Catalysed by malate dehydrogenase: mdh (CAQ16704_0722).
  Formate <=> CO2. Formate + NAD+ <=> H+ + CO2 + NADH (R00519, EC 1.17.1.9). Catalysed by formate dehydrogenase major subunit: fdhA (CAQ16704_0368); formate dehydrogenase iron-sulfur subunit: fdhB (CAQ16704_0369); formate dehydrogenase subunit gamma: fdhC (CAQ16704_0365).
  Glycolate => Glyoxylate. Glycolate + Acceptor <=> Glyoxylate + Reduced acceptor (R00476, EC 1.1.99.14). Catalysed by glycolate dehydrogenase FAD-linked subunit: CAQ16704_1239; glycolate dehydrogenase iron-sulfur subunit: glpC.
  L-Glutamate => L-Glutamine. ATP + L-Glutamate + Ammonia <=> ADP + Orthophosphate + L-Glutamine (R00253, EC 6.3.1.2). Catalysed by glutamine synthetase: glnA (CAQ16704_0999).
  N-Formylderivatives => Formate. 10-Formyltetrahydrofolate + H2O <=> Formate + Tetrahydrofolate (R00944, EC 3.5.1.10). Catalysed by formyltetrahydrofolate deformylase: purU (CAQ16704_1000).

Compounds on the reference map, across all species:
Oxygen; CO2; Ammonia; Pyruvate; Acetyl-CoA; L-Glutamate; 2-Oxoglutarate; Hydrogen peroxide; Acetate; Oxaloacetate; Glycine; Succinate; Glyoxylate; Formate; L-Glutamine; L-Serine; Succinyl-CoA; Propanoyl-CoA; Glycerone phosphate; Butanoyl-CoA; (S)-Malate; Citrate; Glycolate; Hydroxypyruvate; 3-Phospho-D-glycerate; Oxalate; D-Glycerate; Glycolaldehyde; Isocitrate; Oxalyl-CoA; Acetoacetyl-CoA; cis-Aconitate; meso-Tartaric acid; 2-Phospho-D-glycerate; (S)-Methylmalonyl-CoA; Formyl-CoA; Crotonoyl-CoA; Pentanoyl-CoA; (R,R)-Tartaric acid; Dihydroxyfumarate; 2-Phosphoglycolate; 4-Hydroxy-2-oxoglutarate; 2-Hydroxy-3-oxopropanoate; D-Ribulose 1,5-bisphosphate; (R)-Methylmalonyl-CoA; Ethylene glycol; Mesaconate; 3-Ethylmalate; 3-Oxalomalate; 3-Propylmalate; Formyl phosphate; 2-Hydroxy-3-oxoadipate; 2-Hydroxy-3-oxosuccinate; trans-2,3-Epoxysuccinate; (R)-3-Hydroxybutanoyl-CoA; L-threo-3-Methylaspartate; L-Malyl-CoA; L-erythro-3-Methylmalyl-CoA; 2-Methylfumaryl-CoA; N-Formylderivatives; (2S)-Ethylmalonyl-CoA; (2S)-Methylsuccinyl-CoA; (2R)-Ethylmalonyl-CoA; D-Ribulose 1-phosphate

This pathway is Glyoxylate and dicarboxylate metabolism - Campylobacter sp. RM16704.
KEGG pathway camr00630
Class: Metabolism > Carbohydrate metabolism

Related pathways:
  Glycolysis / Gluconeogenesis; Citrate cycle (TCA cycle); Pentose phosphate pathway; Purine metabolism; Alanine, aspartate and glutamate metabolism; Glycine, serine and threonine metabolism; Pyruvate metabolism; Carbon fixation by Calvin cycle; Vitamin B6 metabolism; Nitrogen metabolism
